# dropped head syndrome

Organism: Mus musculus
Source: Rat Genome Database disease ontology annotations
Evidence codes: ISO sequence orthology

A spinal disease that is characterized by severe kyphotic deformity of the cervicothoracic spine and by severe weakness of the cervical paraspinal muscles that results in the passively correctable chin-on-chest deformity. This syndrome is defined by weakness of neck extensor muscles against gravity with or without weakness of neck flexor muscles.

Genes annotated directly (1):
- Myh7 (myosin, heavy polypeptide 7, cardiac muscle, beta): ISO from ClinVar PMID:17576681

Identifier: DOID:0060034
Synonyms: floppy head syndrome
Parent terms: is a spinal disease; is a syndrome; is a Axial Myopathy, Late-Onset
